Nutrient uptake > nitrogen assimilation > nitrate uptake system > signalling factor (NRG2)
Oryza alta, MapMan bin assignment (PLAZA 5.0)

Identifier: 25.1.2.2
Parent bin: Nutrient uptake > nitrogen assimilation > nitrate uptake system

Genes assigned to this bin (2):
- GWHGAZTO009831
- GWHGAZTO062098
